DNA replication - Caldalkalibacillus thermarum
KEGG pathway cthu03030
Organism: Caldalkalibacillus thermarum (Prokaryotes > Bacteria > Bacilli > Caldalkalibacillus)
Projected from a reference pathway through KEGG orthologs, so not all of it need apply to this organism.
Only part of this genome's gene assignments is listed here.
Class: Genetic Information Processing > Replication and repair

[Genes]
* ligA (HUR95_04665): NAD-dependent DNA ligase LigA [K01972; EC 6.5.1.2]
* HUR95_00790: replicative DNA helicase [K02314; EC 5.6.2.3]
* dnaB (HUR95_02270): replicative DNA helicase [K02314; EC 5.6.2.3]
* dnaG (HUR95_14055): DNA primase [K02316; EC 2.7.7.101]
* polA (HUR95_06835): DNA polymerase I [K02335; EC 2.7.7.7]
* HUR95_06760: DNA polymerase III subunit alpha [K02337; EC 2.7.7.7]
* dnaN (HUR95_02500): DNA polymerase III subunit beta [K02338; EC 2.7.7.7]
* holA (HUR95_14300): DNA polymerase III subunit delta [K02340; EC 2.7.7.7]
* holB (HUR95_02685): DNA polymerase III subunit delta' [K02341; EC 2.7.7.7]
* HUR95_14470: 3'-5' exonuclease [K02342; EC 2.7.7.7]
* dnaX (HUR95_02635): DNA polymerase III subunit gamma/tau [K02343; EC 2.7.7.7]
* ssb (HUR95_02295): single-strand DNA-binding protein [K03111]
* ssb (HUR95_15840): single-strand DNA-binding protein [K03111]
* rnhA (HUR95_05250): ribonuclease HI [K03469; EC 3.1.26.4]
* HUR95_12315: ribonuclease HII [K03470; EC 3.1.26.4]
* HUR95_11675: PolC-type DNA polymerase III [K03763; EC 2.7.7.7]
